Polypeptide chain elongation in Barnesiella viscericola DSM 18177

Class: Protein biosynthesis. Proteins placed by automatic annotation (unreviewed entries).

Other members. Genes: efp (BARVI_10715, W0EQV2)
